Protoporphyrin-IX biosynthesis in Kaistia hirudinis

Class: Porphyrin-containing compound metabolism. Proteins placed by automatic annotation (unreviewed entries).

Sub-pathway: 5-aminolevulinate from glycine
Step 1 of 1: 5-aminolevulinate synthase (EC 2.3.1.37). Genes: GGR25_002371 (A0A840AR35), GGR25_003650 (A0A840ASG1)
  succinyl-CoA + glycine + H(+) = 5-aminolevulinate + CO2 + CoA [RHEA:12921]

Sub-pathway: coproporphyrinogen-III from 5-aminolevulinate
Step 1 of 4: porphobilinogen synthase (EC 4.2.1.24). Genes: GGR25_000654 (A0A840AM74)
  2 5-aminolevulinate = porphobilinogen + 2 H2O + H(+) [RHEA:24064]
Step 2 of 4: hydroxymethylbilane synthase (EC 2.5.1.61). Genes: hemC (GGR25_002584, A0A840AQ57)
  4 porphobilinogen + H2O = hydroxymethylbilane + 4 NH4(+) [RHEA:13185]

Sub-pathway: protoporphyrinogen-IX from coproporphyrinogen-III (AdoMet route)
Step 1 of 1: coproporphyrinogen dehydrogenase (EC 1.3.98.3). Genes: GGR25_000714 (A0A840AMD7)
  coproporphyrinogen III + 2 S-adenosyl-L-methionine = protoporphyrinogen IX + 2 5'-deoxyadenosine + 2 L-methionine + 2 CO2 [RHEA:15425]

Sub-pathway: protoporphyrinogen-IX from coproporphyrinogen-III (O2 route)
Step 1 of 1: coproporphyrinogen oxidase (EC 1.3.3.3). Genes: hemF (GGR25_004211, A0A840AVQ4)
  coproporphyrinogen III + O2 + 2 H(+) = protoporphyrinogen IX + 2 CO2 + 2 H2O [RHEA:18257]

Sub-pathway: protoporphyrin-IX from protoporphyrinogen-IX
Step 1 of 1. Genes: GGR25_002066 (A0A840ARL1)
  protoporphyrinogen IX + 3 A = protoporphyrin IX + 3 AH2 [RHEA:62000]

Not placed at a step:
Other members. Genes: GGR25_002067 (A0A840APR1)
